One subsystem of EMBL GEMs Nitrosospira briensis Nsp8, a genome-scale metabolic model of Nitrosospira briensis Nsp8: 21 reactions and 6 genes.
The model file names no subsystems; reactions are grouped by the subsystem or pathway that their identifiers have in BiGG, VMH, KEGG or MetaCyc, so a group may be only a fragment of its pathway.

reaction | equation | compartment | EC | gene rule | PMID
3-methylbutanoic acid transport via diffusion (extracellular to periplasm) | 3-Methylbutanoic acid [extracellular space] <-> 3-Methylbutanoic acid [periplasm] | several | - | WP_074795484.1 | -
4-hydroxybenzaldehyde transport via diffusion (extracellular to periplasm) | 4-Hydroxybenzaldehyde [extracellular space] <-> 4-Hydroxybenzaldehyde [periplasm] | several | - | WP_074795484.1 | -
Benzyl alcohol transport via diffusion (extraorganism to periplasm) | Benzyl alcohol [periplasm] <-> Benzyl alcohol [extracellular space] | several | - | WP_074795484.1 | -
Benzoate transport via diffusion (extracellular to periplasm) | Benzoate [extracellular space] <-> Benzoate [periplasm] | several | - | WP_074795484.1 | -
Cromate transport via diffusion (extracellular to periplasm) | Chromate [extracellular space] <-> Chromate [periplasm] | several | - | WP_074795484.1 | -
Fatty acid (dodecanoate) transport via facilitated irreversible diffusion (extracellular to periplasm) | Dodecanoate (n-C12:0) [extracellular space] -> Dodecanoate (n-C12:0) [periplasm] | several | - | WP_074796024.1 | -
Fe-enterobactin transport via ton system (extracellular) | Fe-enterobactin [extracellular space] + H+ [periplasm] -> H+ [cytosol] + Fe-enterobactin [periplasm] | several | - | - | -
Guanine transport via diffusion (extracellular to periplasm) | Guanine [extracellular space] <-> Guanine [periplasm] | several | - | WP_074795484.1 | -
Hexadecanoate transport via facilitated irreversible diffusion (extracellular to periplasm) | Hexadecanoate (n-C16:0) [extracellular space] -> Hexadecanoate (n-C16:0) [periplasm] | several | - | WP_074796024.1 | -
Hexadecenoate transport via facilitated irreversible diffusion (extracellular to periplasm) | Hexadecenoate (n-C16:1) [extracellular space] -> Hexadecenoate (n-C16:1) [periplasm] | several | - | WP_074796024.1 | -
Isobutyrate transport via diffusion (extracellular to periplasm) | Isobutyrate [extracellular space] <-> Isobutyrate [periplasm] | several | - | WP_074795484.1 | -
Octadecanoate transport via facilitated irreversible diffusion (extracellular to periplasm) | Octadecanoate (n-C18:0) [extracellular space] -> Octadecanoate (n-C18:0) [periplasm] | several | - | WP_074796024.1 | -
Octadecenoate (n-C18:1) transport via facilitated irreversible diffusion (extracellular to periplasm) | Octadecenoate (n-C18:1) [extracellular space] -> Octadecenoate (n-C18:1) [periplasm] | several | - | WP_074796024.1 | -
Oxalate:Formate antiporter (extracellular to periplasm) | Oxalate [extracellular space] <-> Oxalate [periplasm] | several | - | WP_074795484.1 | -
Salmochelin S4 Fe III transport via ton system extracellular | H+ [periplasm] + Salmochelin-S4-Fe-III [extracellular space] -> H+ [cytosol] + Salmochelin-S4-Fe-III [periplasm] | several | - | - | -
Toluene  outer membrane porin transport | Toluene [extracellular space] <-> Toluene [periplasm] | several | - | WP_074795484.1 | -
Tetradecenoate transport via facilitated irreversible diffusion (extracellular to periplasm) | Tetradecenoate (n-C14:1) [extracellular space] -> Tetradecenoate (n-C14:1) [periplasm] | several | - | WP_074796024.1 | -
Novobiocin transport via diffusion (extracellular to periplasm) | Novobiocin [extracellular space] <-> Novobiocin [periplasm] | several | - | none (spontaneous) | -
Novobiocin transport via TolC system | H+ [periplasm] + Novobiocin [periplasm] -> H+ [cytosol] + Novobiocin [extracellular space] | several | - | (WP_074795719.1 and WP_074795727.1 and WP_083396754.1) or (WP_074795727.1 and WP_083396675.1 and WP_083396754.1) | -
Rifampin transport via diffusion (extracellular to periplasm) | Rifampin [extracellular space] <-> Rifampin [periplasm] | several | - | none (spontaneous) | -
Rifampin transport via TolC system | H+ [periplasm] + Rifampin [periplasm] -> H+ [cytosol] + Rifampin [extracellular space] | several | - | (WP_074795719.1 and WP_074795727.1 and WP_083396754.1) or (WP_074795727.1 and WP_083396675.1 and WP_083396754.1) | -

Subsystem: Transport, Outer Membrane